Cell Envelope Biosynthesis in Actinoplanes awajinensis subsp mycoplanecinus NRRL B 16712
Subsystem of EMBL GEMs Actinoplanes awajinensis subsp mycoplanecinus NRRL B 16712, a genome-scale metabolic model of Actinoplanes awajinensis subsp mycoplanecinus NRRL B 16712. It holds 110 reactions and 61 genes.
The model file names no subsystems; reactions are grouped by the subsystem or pathway that their identifiers have in BiGG, VMH, KEGG or MetaCyc, so a group may be only a fragment of its pathway.

reaction | equation | compartment | EC | gene rule | PMID
3OAR40: 3-oxoacyl-[acyl-carrier-protein] reductase (n-C4:0) | Acetoacetyl-ACP + H+ + Nicotinamide adenine dinucleotide phosphate - reduced <=> (3R)-3-Hydroxyacyl-[acyl-carrier protein] + Nicotinamide adenine dinucleotide phosphate | cytosol | 1.1.1.100 | WP_067685211.1 or WP_067697190.1 or WP_067698170.1 or WP_067701382.1 or WP_083970888.1 | -
3HAD40: 3-hydroxyacyl-[acyl-carrier-protein] dehydratase (n-C4:0) | (3R)-3-Hydroxyacyl-[acyl-carrier protein] => But-2-enoyl-[acyl-carrier protein] + H2O | cytosol | 4.2.1.58 | - | -
EAR40x: Enoyl-[acyl-carrier-protein] reductase (NADH) (n-C4:0) | But-2-enoyl-[acyl-carrier protein] + H+ + Nicotinamide adenine dinucleotide - reduced => Butyryl-ACP (n-C4:0ACP) + Nicotinamide adenine dinucleotide | cytosol | 2.3.1.- | WP_067685228.1 | -
3OAS60: 3-oxoacyl-[acyl-carrier-protein] synthase (n-C6:0) | Butyryl-ACP (n-C4:0ACP) + H+ + Malonyl-[acyl-carrier protein] => 3-Oxohexanoyl-[acyl-carrier protein] + Acyl carrier protein + CO2 | cytosol | 2.3.1.86 | WP_067683738.1 or WP_067687393.1 or WP_067695902.1 | -
3OAR60: 3-oxoacyl-[acyl-carrier-protein] reductase (n-C6:0) | 3-Oxohexanoyl-[acyl-carrier protein] + H+ + Nicotinamide adenine dinucleotide phosphate - reduced <=> (R)-3-Hydroxyhexanoyl-[acyl-carrier protein] + Nicotinamide adenine dinucleotide phosphate | cytosol | 2.3.1.86 | WP_067685211.1 or WP_067697190.1 or WP_067698170.1 or WP_067701382.1 or WP_083970888.1 | -
3HAD60: 3-hydroxyacyl-[acyl-carrier-protein] dehydratase (n-C6:0) | (R)-3-Hydroxyhexanoyl-[acyl-carrier protein] => H2O + Trans-Hex-2-enoyl-[acyl-carrier protein] | cytosol | 4.2.1.59 | - | -
EAR60x: Enoyl-[acyl-carrier-protein] reductase (NADH) (n-C6:0) | H+ + Nicotinamide adenine dinucleotide - reduced + Trans-Hex-2-enoyl-[acyl-carrier protein] => Hexanoyl-ACP (n-C6:0ACP) + Nicotinamide adenine dinucleotide | cytosol | 2.3.1.- | WP_067685228.1 | -
3OAS80: 3-oxoacyl-[acyl-carrier-protein] synthase (n-C8:0) | H+ + Hexanoyl-ACP (n-C6:0ACP) + Malonyl-[acyl-carrier protein] => 3-Oxooctanoyl-[acyl-carrier protein] + Acyl carrier protein + CO2 | cytosol | 2.3.1.86 | WP_067683738.1 or WP_067687393.1 or WP_067695902.1 | -
3OAR80: 3-oxoacyl-[acyl-carrier-protein] reductase (n-C8:0) | 3-Oxooctanoyl-[acyl-carrier protein] + H+ + Nicotinamide adenine dinucleotide phosphate - reduced <=> (R)-3-Hydroxyoctanoyl-[acyl-carrier protein] + Nicotinamide adenine dinucleotide phosphate | cytosol | 2.3.1.86 | WP_067685211.1 or WP_067697190.1 or WP_067698170.1 or WP_067701382.1 or WP_083970888.1 | -
AACPS1: Acyl-[acyl-carrier-protein] synthetase (n-C14:0) | Acyl carrier protein + ATP + Tetradecanoate (n-C14:0) => AMP + Myristoyl-ACP (n-C14:0ACP) + Diphosphate | cytosol | 6.2.1.20 | WP_067694569.1 or WP_083971498.1 or (WP_014441425.1 and WP_067694569.1) | -
3OAS160: 3-oxoacyl-[acyl-carrier-protein] synthase (n-C16:0) | H+ + Malonyl-[acyl-carrier protein] + Myristoyl-ACP (n-C14:0ACP) => 3-Oxohexadecanoyl-[acyl-carrier protein] + Acyl carrier protein + CO2 | cytosol | 2.3.1.86 | WP_067683738.1 or WP_067687393.1 or WP_067695902.1 | -
3OAR160: 3-oxoacyl-[acyl-carrier-protein] reductase (n-C16:0) | 3-Oxohexadecanoyl-[acyl-carrier protein] + H+ + Nicotinamide adenine dinucleotide phosphate - reduced <=> R-3-hydroxypalmitoyl-[acyl-carrier protein] + Nicotinamide adenine dinucleotide phosphate | cytosol | 2.3.1.86 | WP_067685211.1 or WP_067697190.1 or WP_067698170.1 or WP_067701382.1 or WP_083970888.1 | -
3HAD160: 3-hydroxyacyl-[acyl-carrier-protein] dehydratase (n-C16:0) | R-3-hydroxypalmitoyl-[acyl-carrier protein] => H2O + Trans-Hexadec-2-enoyl-[acyl-carrier protein] | cytosol | 4.2.1.59 | - | -
EAR160x: Enoyl-[acyl-carrier-protein] reductase (NADH) (n-C16:0) | H+ + Nicotinamide adenine dinucleotide - reduced + Trans-Hexadec-2-enoyl-[acyl-carrier protein] => Nicotinamide adenine dinucleotide + Palmitoyl-ACP (n-C16:0ACP) | cytosol | 1.3.1.9 | WP_067685228.1 | -
3OAS180: 3-oxoacyl-[acyl-carrier-protein] synthase (n-C18:0) | H+ + Malonyl-[acyl-carrier protein] + Palmitoyl-ACP (n-C16:0ACP) => 3-Oxooctadecanoyl-[acyl-carrier protein] + Acyl carrier protein + CO2 | cytosol | 2.3.1.41 | WP_067683738.1 or WP_067687393.1 or WP_067695902.1 | -
3OAR180: 3-oxoacyl-[acyl-carrier-protein] reductase (n-C18:0) | 3-Oxooctadecanoyl-[acyl-carrier protein] + H+ + Nicotinamide adenine dinucleotide phosphate - reduced <=> (R)-3-Hydroxyoctadecanoyl-[acyl-carrier protein] + Nicotinamide adenine dinucleotide phosphate | cytosol | 1.1.1.100 | WP_067685211.1 or WP_067697190.1 or WP_067698170.1 or WP_067701382.1 or WP_083970888.1 | -
3HAD180: 3-hydroxyacyl-[acyl-carrier-protein] dehydratase (n-C18:0) | (R)-3-Hydroxyoctadecanoyl-[acyl-carrier protein] => H2O + Trans-octadec-2-enoyl-[acyl-carrier protein] | cytosol | 4.2.1.61 | - | -
EAR180x: Enoyl-[acyl-carrier-protein] reductase (NADH) (n-C18:0) | H+ + Nicotinamide adenine dinucleotide - reduced + Trans-octadec-2-enoyl-[acyl-carrier protein] => Nicotinamide adenine dinucleotide + Octadecanoyl-ACP (n-C18:0ACP) | cytosol | 1.3.1.9 | WP_067685228.1 | -
AACPS2: Acyl-[acyl-carrier-protein] synthetase  (n-C14:1) | Acyl carrier protein + ATP + Tetradecenoate (n-C14:1) => AMP + Diphosphate + Cis-tetradec-7-enoyl-[acyl-carrier protein] (n-C14:1) | cytosol | 6.2.1.20 | WP_067694569.1 or WP_083971498.1 or (WP_014441425.1 and WP_067694569.1) | -
3OAS161: 3-oxoacyl-[acyl-carrier-protein] synthase (n-C16:1) | H+ + Malonyl-[acyl-carrier protein] + Cis-tetradec-7-enoyl-[acyl-carrier protein] (n-C14:1) => 3-oxo-cis-palm-9-eoyl-[acyl-carrier protein] + Acyl carrier protein + CO2 | cytosol | 2.3.1.41 | WP_067687393.1 or WP_067695902.1 | -
3OAR161: 3-oxoacyl-[acyl-carrier-protein] reductase (n-C16:1) | 3-oxo-cis-palm-9-eoyl-[acyl-carrier protein] + H+ + Nicotinamide adenine dinucleotide phosphate - reduced => (R)-3-hydroxy-cis-palm-9-eoyl-[acyl-carrier protein] + Nicotinamide adenine dinucleotide phosphate | cytosol | 1.1.1.100 | WP_067685211.1 or WP_067697190.1 or WP_067698170.1 or WP_067701382.1 or WP_083970888.1 | -
3HAD161: 3-hydroxyacyl-[acyl-carrier-protein] dehydratase (n-C16:1) | (R)-3-hydroxy-cis-palm-9-eoyl-[acyl-carrier protein] => H2O + Trans-3-cis-9-palmitoleoyl-[acyl-carrier protein] | cytosol | 4.2.1.61 | - | -
EAR161x: Enoyl-[acyl-carrier-protein] reductase (NADH) (n-C16:1) | H+ + Nicotinamide adenine dinucleotide - reduced + Trans-3-cis-9-palmitoleoyl-[acyl-carrier protein] => Cis-hexadec-9-enoyl-[acyl-carrier protein] (n-C16:1) + Nicotinamide adenine dinucleotide | cytosol | 1.3.1.9 | WP_067685228.1 | -
3OAS181: 3-oxoacyl-[acyl-carrier-protein] synthase (n-C18:1) | H+ + Cis-hexadec-9-enoyl-[acyl-carrier protein] (n-C16:1) + Malonyl-[acyl-carrier protein] => 3-oxo-cis-vacc-11-enoyl-[acyl-carrier protein] + Acyl carrier protein + CO2 | cytosol | 2.3.1.179 | WP_067683738.1 or WP_067687393.1 or WP_067695902.1 | -
3OAR181: 3-oxoacyl-[acyl-carrier-protein] reductase (n-C18:1) | 3-oxo-cis-vacc-11-enoyl-[acyl-carrier protein] + H+ + Nicotinamide adenine dinucleotide phosphate - reduced => (R)-3-hydroxy-cis-vacc-11-enoyl-[acyl-carrier protein] + Nicotinamide adenine dinucleotide phosphate | cytosol | 1.1.1.100 | WP_067685211.1 or WP_067697190.1 or WP_067698170.1 or WP_067701382.1 or WP_083970888.1 | -
3HAD181: 3-hydroxyacyl-[acyl-carrier-protein] dehydratase (n-C18:1) | (R)-3-hydroxy-cis-vacc-11-enoyl-[acyl-carrier protein] => H2O + Trans-3-cis-11-vacceoyl-[acyl-carrier protein] | cytosol | 4.2.1.61 | - | -
EAR181x: Enoyl-[acyl-carrier-protein] reductase (NADH) (n-C18:1) | H+ + Nicotinamide adenine dinucleotide - reduced + Trans-3-cis-11-vacceoyl-[acyl-carrier protein] => Nicotinamide adenine dinucleotide + Cis-octadec-11-enoyl-[acyl-carrier protein] (n-C18:1) | cytosol | 1.3.1.9 | WP_067685228.1 | -
AACPS3: Acyl-[acyl-carrier-protein] synthetase  (n-C16:0) | Acyl carrier protein + ATP + Hexadecanoate (n-C16:0) => AMP + Palmitoyl-ACP (n-C16:0ACP) + Diphosphate | cytosol | 6.2.1.20 | WP_067694569.1 or WP_083971498.1 or (WP_014441425.1 and WP_067694569.1) | -
AACPS4: Acyl-[acyl-carrier-protein] synthetase  (n-C16:1) | Acyl carrier protein + ATP + Hexadecenoate (n-C16:1) => AMP + Cis-hexadec-9-enoyl-[acyl-carrier protein] (n-C16:1) + Diphosphate | cytosol | - | WP_067694569.1 or WP_083971498.1 or (WP_014441425.1 and WP_067694569.1) | -
AACPS5: Acyl-[acyl-carrier-protein] synthetase  (n-C18:1) | Acyl carrier protein + ATP + Octadecenoate (n-C18:1) => AMP + Cis-octadec-11-enoyl-[acyl-carrier protein] (n-C18:1) + Diphosphate | cytosol | - | WP_067694569.1 or WP_083971498.1 or (WP_014441425.1 and WP_067694569.1) | -
AACPS6: Acyl-[acyl-carrier-protein] synthetase  (n-C18:0) | Acyl carrier protein + ATP + Octadecanoate (n-C18:0) => AMP + Octadecanoyl-ACP (n-C18:0ACP) + Diphosphate | cytosol | 6.2.1.20 | WP_067694569.1 or WP_083971498.1 or (WP_014441425.1 and WP_067694569.1) | -
AACPS7: Acyl-[acyl-carrier-protein] synthetase  (n-C12:0) | Acyl carrier protein + ATP + Dodecanoate (n-C12:0) => AMP + Dodecanoyl-ACP (n-C12:0ACP) + Diphosphate | cytosol | 6.2.1. | WP_067694569.1 or WP_083971498.1 or (WP_014441425.1 and WP_067694569.1) | -
3OAS140: 3-oxoacyl-[acyl-carrier-protein] synthase (n-C14:0) | Dodecanoyl-ACP (n-C12:0ACP) + H+ + Malonyl-[acyl-carrier protein] => 3-Oxotetradecanoyl-[acyl-carrier protein] + Acyl carrier protein + CO2 | cytosol | 2.3.1.86 | WP_067683738.1 or WP_067687393.1 or WP_067695902.1 | -
3OAR140: 3-oxoacyl-[acyl-carrier-protein] reductase (n-C14:0) | 3-Oxotetradecanoyl-[acyl-carrier protein] + H+ + Nicotinamide adenine dinucleotide phosphate - reduced <=> (R)-3-Hydroxytetradecanoyl-[acyl-carrier protein] + Nicotinamide adenine dinucleotide phosphate | cytosol | 2.3.1.86 | WP_067685211.1 or WP_067697190.1 or WP_067698170.1 or WP_067701382.1 or WP_083970888.1 | -
AACPS8: Acyl-[acyl-carrier-protein] synthetase  (n-C10:0) | Acyl carrier protein + ATP + Decanoate (n-C10:0) => AMP + Decanoyl-ACP (n-C10:0ACP) + Diphosphate | cytosol | 6.2.1.20 | WP_067694569.1 or WP_083971498.1 or (WP_014441425.1 and WP_067694569.1) | -
3OAS120: 3-oxoacyl-[acyl-carrier-protein] synthase (n-C12:0) | Decanoyl-ACP (n-C10:0ACP) + H+ + Malonyl-[acyl-carrier protein] => 3-Oxododecanoyl-[acyl-carrier protein] + Acyl carrier protein + CO2 | cytosol | 2.3.1.86 | WP_067683738.1 or WP_067687393.1 or WP_067695902.1 | -
3OAR120: 3-oxoacyl-[acyl-carrier-protein] reductase (n-C12:0) | 3-Oxododecanoyl-[acyl-carrier protein] + H+ + Nicotinamide adenine dinucleotide phosphate - reduced <=> (R)-3-Hydroxydodecanoyl-[acyl-carrier protein] + Nicotinamide adenine dinucleotide phosphate | cytosol | 2.3.1.86 | WP_067685211.1 or WP_067697190.1 or WP_067698170.1 or WP_067701382.1 or WP_083970888.1 | -
AACPS9: Acyl-[acyl-carrier-protein] synthetase  (n-C8:0) | Acyl carrier protein + ATP + Octanoate (n-C8:0) => AMP + Octanoyl-ACP (n-C8:0ACP) + Diphosphate | cytosol | 6.2.1. | WP_067694569.1 or WP_083971498.1 or (WP_014441425.1 and WP_067694569.1) | -
3OAS100: 3-oxoacyl-[acyl-carrier-protein] synthase (n-C10:0) | H+ + Malonyl-[acyl-carrier protein] + Octanoyl-ACP (n-C8:0ACP) => 3-Oxodecanoyl-[acyl-carrier protein] + Acyl carrier protein + CO2 | cytosol | 2.3.1.86 | WP_067683738.1 or WP_067687393.1 or WP_067695902.1 | -
3OAR100: 3-oxoacyl-[acyl-carrier-protein] reductase (n-C10:0) | 3-Oxodecanoyl-[acyl-carrier protein] + H+ + Nicotinamide adenine dinucleotide phosphate - reduced <=> (R)-3-Hydroxydecanoyl-[acyl-carrier protein] + Nicotinamide adenine dinucleotide phosphate | cytosol | 2.3.1.86 | WP_067685211.1 or WP_067697190.1 or WP_067698170.1 or WP_067701382.1 or WP_083970888.1 | -
3HAD100: 3-hydroxyacyl-[acyl-carrier-protein] dehydratase (n-C10:0) | (R)-3-Hydroxydecanoyl-[acyl-carrier protein] => H2O + Trans-Dec-2-enoyl-[acyl-carrier protein] | cytosol | 4.2.1.59 | - | -
EAR100x: Enoyl-[acyl-carrier-protein] reductase (NADH) (n-C10:0) | H+ + Nicotinamide adenine dinucleotide - reduced + Trans-Dec-2-enoyl-[acyl-carrier protein] => Decanoyl-ACP (n-C10:0ACP) + Nicotinamide adenine dinucleotide | cytosol | 2.3.1.- | WP_067685228.1 | -
T2DECAI: Trans-2-decenoyl-ACP isomerase | Trans-Dec-2-enoyl-[acyl-carrier protein] <=> Cis-dec-3-enoyl-[acyl-carrier protein] (n-C10:1) | cytosol | - | - | -
3OAS121: 3-oxoacyl-[acyl-carrier-protein] synthase (n-C12:1) | Cis-dec-3-enoyl-[acyl-carrier protein] (n-C10:1) + H+ + Malonyl-[acyl-carrier protein] => 3-oxo-cis-dodec-5-enoyl-[acyl-carrier protein] + Acyl carrier protein + CO2 | cytosol | 2.3.1.41 | WP_067687393.1 or WP_067695902.1 | -
3OAR121: 3-oxoacyl-[acyl-carrier-protein] reductase (n-C12:1) | 3-oxo-cis-dodec-5-enoyl-[acyl-carrier protein] + H+ + Nicotinamide adenine dinucleotide phosphate - reduced => (R)-3-hydroxy-cis-dodec-5-enoyl-[acyl-carrier protein] + Nicotinamide adenine dinucleotide phosphate | cytosol | 1.1.1.100 | WP_067685211.1 or WP_067697190.1 or WP_067698170.1 or WP_067701382.1 or WP_083970888.1 | -
3HAD121: 3-hydroxyacyl-[acyl-carrier-protein] dehydratase (n-C12:1) | (R)-3-hydroxy-cis-dodec-5-enoyl-[acyl-carrier protein] => H2O + Trans-3-cis-5-dodecenoyl-[acyl-carrier protein] | cytosol | 4.2.1.61 | - | -
EAR121x: Enoyl-[acyl-carrier-protein] reductase (NADH) (n-C12:1) | H+ + Nicotinamide adenine dinucleotide - reduced + Trans-3-cis-5-dodecenoyl-[acyl-carrier protein] => Cis-dodec-5-enoyl-[acyl-carrier protein] (n-C12:1) + Nicotinamide adenine dinucleotide | cytosol | 1.3.1.9 | WP_067685228.1 | -
3OAS141: 3-oxoacyl-[acyl-carrier-protein] synthase (n-C14:1) | Cis-dodec-5-enoyl-[acyl-carrier protein] (n-C12:1) + H+ + Malonyl-[acyl-carrier protein] => 3-oxo-cis-myristol-7-eoyl-[acyl-carrier protein] + Acyl carrier protein + CO2 | cytosol | 2.3.1.41 | WP_067687393.1 or WP_067695902.1 | -
3OAR141: 3-oxoacyl-[acyl-carrier-protein] reductase (n-C14:1) | 3-oxo-cis-myristol-7-eoyl-[acyl-carrier protein] + H+ + Nicotinamide adenine dinucleotide phosphate - reduced => (R)-3-hydroxy-cis-myristol-7-eoyl-[acyl-carrier protein] + Nicotinamide adenine dinucleotide phosphate | cytosol | 1.1.1.100 | WP_067685211.1 or WP_067697190.1 or WP_067698170.1 or WP_067701382.1 or WP_083970888.1 | -
3HAD141: 3-hydroxyacyl-[acyl-carrier-protein] dehydratase (n-C14:1) | (R)-3-hydroxy-cis-myristol-7-eoyl-[acyl-carrier protein] => H2O + Trans-3-cis-7-myristoleoyl-[acyl-carrier protein] | cytosol | 4.2.1.61 | - | -
EAR141x: Enoyl-[acyl-carrier-protein] reductase (NADH) (n-C14:1) | H+ + Nicotinamide adenine dinucleotide - reduced + Trans-3-cis-7-myristoleoyl-[acyl-carrier protein] => Nicotinamide adenine dinucleotide + Cis-tetradec-7-enoyl-[acyl-carrier protein] (n-C14:1) | cytosol | 1.3.1.9 | WP_067685228.1 | -
ALAALAr: D-alanine-D-alanine ligase (reversible) | 2 D-Alanine + ATP <=> ADP + D-Alanyl-D-alanine + H+ + Phosphate | cytosol | 6.3.2.4 | WP_067685643.1 or WP_067700582.1 or WP_067702028.1 | -
UGMDDS: UDP-N-acetylmuramoyl-L-alanyl-D-glutamyl-meso-2,6-diaminopimeloyl-D-alanyl-D-alanine synthetase | D-Alanyl-D-alanine + ATP + UDP-N-acetylmuramoyl-L-alanyl-D-gamma-glutamyl-meso-2,6-diaminopimelate => ADP + H+ + Phosphate + UDP-N-acetylmuramoyl-L-alanyl-D-glutamyl-meso-2,6-diaminopimeloyl-D-alanyl-D-alanine | cytosol | 6.3.2.10 | WP_067704471.1 | -
PAPPT3: Phospho-N-acetylmuramoyl-pentapeptide-transferase (meso-2,6-diaminopimelate) | Undecaprenyl phosphate + UDP-N-acetylmuramoyl-L-alanyl-D-glutamyl-meso-2,6-diaminopimeloyl-D-alanyl-D-alanine => Undecaprenyl-diphospho-N-acetylmuramoyl-L-alanyl-D-glutamyl-meso-2,6-diaminopimeloyl-D-alanyl-D-alanine + UMP | cytosol | 2.7.8.13 | WP_067704469.1 | -
UAGPT3: UDP-N-acetylglucosamine-N-acetylmuramyl-(pentapeptide)pyrophosphoryl-undecaprenol N-acetylglucosamine transferase | UDP-N-acetyl-D-glucosamine + Undecaprenyl-diphospho-N-acetylmuramoyl-L-alanyl-D-glutamyl-meso-2,6-diaminopimeloyl-D-alanyl-D-alanine => H+ + Undecaprenyl-diphospho-N-acetylmuramoyl-(N-acetylglucosamine)-L-ala-D-glu-meso-2,6-diaminopimeloyl-D-ala-D-ala + UDP | cytosol | 2.4.1.227 | WP_067700339.1 or WP_067704463.1 | -
UAAGMDt: PBP substrate translocator | Undecaprenyl-diphospho-N-acetylmuramoyl-(N-acetylglucosamine)-L-ala-D-glu-meso-2,6-diaminopimeloyl-D-ala-D-ala [cytosol] <=> Undecaprenyl-diphospho-N-acetylmuramoyl-(N-acetylglucosamine)-L-ala-D-glu-meso-2,6-diaminopimeloyl-D-ala-D-ala [extracellular space] | several | - | WP_067701865.1 | -
MPTG2ex: Murein polymerizing transglycosylase 2 (three linked units) | Two linked disacharide pentapeptide murein units (uncrosslinked, middle of chain) + Undecaprenyl-diphospho-N-acetylmuramoyl-(N-acetylglucosamine)-L-ala-D-glu-meso-2,6-diaminopimeloyl-D-ala-D-ala => H+ + Three linked disacharide pentapeptide murein units (uncrosslinked, middle of chain) + Undecaprenyl diphosphate | extracellular space | - | WP_083972574.1 | -
MCTP2Aex: Murein crosslinking transpeptidase 1A:(A2pm->D-ala) (periplasm) | Three linked disacharide pentapeptide murein units (uncrosslinked, middle of chain) => 2 D-Alanine + Three disacharide linked murein units (pentapeptide crosslinked tetrapeptide (A2pm->D-ala) tetrapeptide corsslinked tetrapeptide (A2pm->D-ala)) (middle of chain) | extracellular space | - | WP_083972574.1 | -
MPTGex: Murein polymerizing transglycosylase | 2 Undecaprenyl-diphospho-N-acetylmuramoyl-(N-acetylglucosamine)-L-ala-D-glu-meso-2,6-diaminopimeloyl-D-ala-D-ala => 2 H+ + Two linked disacharide pentapeptide murein units (uncrosslinked, middle of chain) + 2 Undecaprenyl diphosphate | extracellular space | - | WP_083972574.1 | -
MCTP1Aex: Murein crosslinking transpeptidase 1A:(A2pm->D-ala) (periplasm) | Two linked disacharide pentapeptide murein units (uncrosslinked, middle of chain) => D-Alanine + Two disacharide linked murein units, pentapeptide crosslinked tetrapeptide (A2pm->D-ala) (middle of chain) | extracellular space | - | WP_083972574.1 | -
MCTP1Bex: Murein crosslinking transpeptidase 1B:(A2pm->A2pm) (periplasm) | Two linked disacharide pentapeptide murein units (uncrosslinked, middle of chain) => D-Alanyl-D-alanine + Two disacharide linked murein units, pentapeptide corsslinked tripeptide (A2pm->A2pm) (middle of chain) | extracellular space | - | WP_083972574.1 | -
FACOAL100t2pp: Fatty-acid-CoA ligase (decanoate transport via vectoral Co-A coupling) | ATP [cytosol] + Coenzyme A [cytosol] + Decanoate (n-C10:0) [periplasm] + H+ [periplasm] => AMP [cytosol] + Decanoyl-CoA (n-C10:0CoA) [cytosol] + H+ [cytosol] + Diphosphate [cytosol] | several | - | WP_067685257.1 or WP_067685388.1 or WP_067694569.1 or WP_067697676.1 or WP_067700392.1 or WP_083971044.1 or WP_083972650.1 | -
FACOAE100: Fatty-acid-CoA thioesterase (decanoate) | Decanoyl-CoA (n-C10:0CoA) + H2O => Coenzyme A + Decanoate (n-C10:0) + H+ | cytosol | 3.1.2.2 | WP_067704336.1 | -
FACOAL120t2pp: Fatty-acid-CoA ligase (dodecanoate transport via vectoral Co-A coupling) | ATP [cytosol] + Coenzyme A [cytosol] + Dodecanoate (n-C12:0) [periplasm] + H+ [periplasm] => AMP [cytosol] + Dodecanoyl-CoA (n-C12:0CoA) [cytosol] + H+ [cytosol] + Diphosphate [cytosol] | several | - | WP_067685257.1 or WP_067685388.1 or WP_067694569.1 or WP_067697676.1 or WP_067700392.1 or WP_083971044.1 or WP_083972650.1 | -
FACOAE120: Fatty-acid-CoA thioesterase (dodecanoate) | Dodecanoyl-CoA (n-C12:0CoA) + H2O => Coenzyme A + Dodecanoate (n-C12:0) + H+ | cytosol | 3.1.2.2 | WP_067704336.1 | -
FACOAL140t2pp: Fatty-acid-CoA ligase (tetradecanoate transport via vectoral Co-A coupling) | ATP [cytosol] + Coenzyme A [cytosol] + H+ [periplasm] + Tetradecanoate (n-C14:0) [periplasm] => AMP [cytosol] + H+ [cytosol] + Diphosphate [cytosol] + Tetradecanoyl-CoA (n-C14:0CoA) [cytosol] | several | - | WP_067685257.1 or WP_067685388.1 or WP_067694569.1 or WP_067697676.1 or WP_067700392.1 or WP_083971044.1 or WP_083972650.1 | -
FACOAE140: Fatty-acid-CoA thioesterase (tetradecanoate) | H2O + Tetradecanoyl-CoA (n-C14:0CoA) => Coenzyme A + H+ + Tetradecanoate (n-C14:0) | cytosol | 3.1.2.2 | WP_067688873.1 or WP_067704336.1 | -
FACOAL141t2pp: Fatty-acid-CoA ligase (tetradecenoate transport via vectoral Co-A coupling) | ATP [cytosol] + Coenzyme A [cytosol] + H+ [periplasm] + Tetradecenoate (n-C14:1) [periplasm] => AMP [cytosol] + H+ [cytosol] + Diphosphate [cytosol] + Tetradecenoyl-CoA (n-C14:1CoA) [cytosol] | several | - | WP_067685257.1 or WP_067685388.1 or WP_067697676.1 or WP_067700392.1 or WP_083972650.1 | -
FACOAE141: Fatty-acid-CoA thioesterase (tetradecenoate) | H2O + Tetradecenoyl-CoA (n-C14:1CoA) => Coenzyme A + H+ + Tetradecenoate (n-C14:1) | cytosol | - | WP_067704336.1 | -
FACOAL160t2pp: Fatty-acid-CoA ligase (hexadecanoate transport via vectoral Co-A coupling) | ATP [cytosol] + Coenzyme A [cytosol] + H+ [periplasm] + Hexadecanoate (n-C16:0) [periplasm] => AMP [cytosol] + H+ [cytosol] + Palmitoyl-CoA (n-C16:0CoA) [cytosol] + Diphosphate [cytosol] | several | - | WP_067685257.1 or WP_067685388.1 or WP_067694569.1 or WP_067697676.1 or WP_067700392.1 or WP_083971044.1 or WP_083972650.1 | -
FACOAE160: Fatty-acid-CoA thioesterase (hexadecanoate) | H2O + Palmitoyl-CoA (n-C16:0CoA) => Coenzyme A + H+ + Hexadecanoate (n-C16:0) | cytosol | 3.1.2.22 | WP_067688873.1 or WP_067704336.1 | -
FACOAL161t2pp: Fatty-acid-CoA ligase (hexadecenoate transport via vectoral Co-A coupling) | ATP [cytosol] + Coenzyme A [cytosol] + H+ [periplasm] + Hexadecenoate (n-C16:1) [periplasm] => AMP [cytosol] + H+ [cytosol] + Hexadecenoyl-CoA (n-C16:1CoA) [cytosol] + Diphosphate [cytosol] | several | - | WP_067685257.1 or WP_067685388.1 or WP_067697676.1 or WP_067700392.1 or WP_083972650.1 | -
FACOAE161: Fatty-acid-CoA thioesterase (hexadecenoate) | H2O + Hexadecenoyl-CoA (n-C16:1CoA) => Coenzyme A + H+ + Hexadecenoate (n-C16:1) | cytosol | - | WP_067688873.1 or WP_067704336.1 | -
FACOAL180t2pp: Fatty-acid-CoA ligase (octadecanoate transport via vectoral Co-A coupling) | ATP [cytosol] + Coenzyme A [cytosol] + H+ [periplasm] + Octadecanoate (n-C18:0) [periplasm] => AMP [cytosol] + H+ [cytosol] + Diphosphate [cytosol] + Stearoyl-CoA (n-C18:0CoA) [cytosol] | several | - | WP_067685257.1 or WP_067685388.1 or WP_067697676.1 or WP_067700392.1 or WP_083972650.1 | -
FACOAE180: Fatty-acid-CoA thioesterase (octadecanoate) | H2O + Stearoyl-CoA (n-C18:0CoA) => Coenzyme A + H+ + Octadecanoate (n-C18:0) | cytosol | 3.1.2.2 | WP_067704336.1 | -
FACOAL181t2pp: Fatty-acid-CoA ligase (octadecenoate transport via vectoral Co-A coupling) | ATP [cytosol] + Coenzyme A [cytosol] + H+ [periplasm] + Octadecenoate (n-C18:1) [periplasm] => AMP [cytosol] + H+ [cytosol] + Octadecenoyl-CoA (n-C18:1CoA) [cytosol] + Diphosphate [cytosol] | several | - | WP_067685257.1 or WP_067685388.1 or WP_067697676.1 or WP_067700392.1 or WP_083972650.1 | -
FACOAE181: Fatty-acid-CoA thioesterase (octadecenoate) | H2O + Octadecenoyl-CoA (n-C18:1CoA) => Coenzyme A + H+ + Octadecenoate (n-C18:1) | cytosol | - | WP_067704336.1 | -
FACOAL60t2pp: Fatty-acid-CoA ligase (hexanoate transport via vectoral Co-A coupling) | ATP [cytosol] + Coenzyme A [cytosol] + H+ [periplasm] + Hexanoate (n-C6:0) [periplasm] => AMP [cytosol] + H+ [cytosol] + Hexanoyl-CoA (n-C6:0CoA) [cytosol] + Diphosphate [cytosol] | several | - | WP_067685257.1 or WP_067685388.1 or WP_067694569.1 or WP_067697676.1 or WP_067700392.1 or WP_083971044.1 or WP_083972650.1 | -
FACOAE60: Fatty-acid-CoA thioesterase (hexanoate) | H2O + Hexanoyl-CoA (n-C6:0CoA) => Coenzyme A + H+ + Hexanoate (n-C6:0) | cytosol | - | WP_067704336.1 | -
FACOAL80t2pp: Fatty-acid-CoA ligase (octanoate transport via vectoral Co-A coupling) | ATP [cytosol] + Coenzyme A [cytosol] + H+ [periplasm] + Octanoate (n-C8:0) [periplasm] => AMP [cytosol] + H+ [cytosol] + Octanoyl-CoA (n-C8:0CoA) [cytosol] + Diphosphate [cytosol] | several | - | WP_067685257.1 or WP_067685388.1 or WP_067694569.1 or WP_067697676.1 or WP_067700392.1 or WP_083971044.1 or WP_083972650.1 | -
FACOAE80: Fatty-acid-CoA thioesterase (octanoate) | H2O + Octanoyl-CoA (n-C8:0CoA) => Coenzyme A + H+ + Octanoate (n-C8:0) | cytosol | - | WP_067704336.1 | -
G1PACT: Glucosamine-1-phosphate N-acetyltransferase | Acetyl-CoA + D-Glucosamine 1-phosphate => N-Acetyl-D-glucosamine 1-phosphate + Coenzyme A + H+ | cytosol | 2.3.1.157 | WP_067697662.1 | -
UAGDP: UDP-N-acetylglucosamine diphosphorylase | N-Acetyl-D-glucosamine 1-phosphate + H+ + UTP => Diphosphate + UDP-N-acetyl-D-glucosamine | cytosol | 2.7.7.23 | WP_067697662.1 | -
UAGCVT: UDP-N-acetylglucosamine 1-carboxyvinyltransferase | Phosphoenolpyruvate + UDP-N-acetyl-D-glucosamine => Phosphate + UDP-N-acetyl-3-O-(1-carboxyvinyl)-D-glucosamine | cytosol | 2.5.1.7 | WP_067685792.1 or WP_067704724.1 | -
UAPGR: UDP-N-acetylenolpyruvoylglucosamine reductase | H+ + Nicotinamide adenine dinucleotide phosphate - reduced + UDP-N-acetyl-3-O-(1-carboxyvinyl)-D-glucosamine => Nicotinamide adenine dinucleotide phosphate + UDP-N-acetylmuramate | cytosol | 1.3.1.98 | WP_083972311.1 | -
UAMAS: UDP-N-acetylmuramoyl-L-alanine synthetase | L-Alanine + ATP + UDP-N-acetylmuramate => ADP + H+ + Phosphate + UDP-N-acetylmuramoyl-L-alanine | cytosol | 6.3.2.8 | WP_067704922.1 | -
UAMAGS: UDP-N-acetylmuramoyl-L-alanyl-D-glutamate synthetase | ATP + D-Glutamate + UDP-N-acetylmuramoyl-L-alanine => ADP + H+ + Phosphate + UDP-N-acetylmuramoyl-L-alanyl-D-glutamate | cytosol | 6.3.2.9 | WP_067708036.1 | -
UAAGDS: UDP-N-acetylmuramoyl-L-alanyl-D-glutamyl-meso-2,6-diaminopimelate synthetase | Meso-2,6-Diaminoheptanedioate + ATP + UDP-N-acetylmuramoyl-L-alanyl-D-glutamate => ADP + H+ + Phosphate + UDP-N-acetylmuramoyl-L-alanyl-D-gamma-glutamyl-meso-2,6-diaminopimelate | cytosol | 6.3.2.13 | WP_067704474.1 or WP_067704925.1 | -
G1PCTYT: Alpha-D-glucose cytidylyltransferase | CTP + D-Glucose 1-phosphate + H+ <=> Diphosphate + CDP-glucose | cytosol | 2.7.7.33 | - | -
CDPGLC46DH: CDP glucose 4 6 dehydratase | CDP-glucose => H2O + CDP-4-dehydro-6-deoxy-D-glucose | cytosol | 4.2.1.45 | - | -
CDP4D6DGLCRx: CDP 4 dehydro 6 deoxyglucose reductase | H+ + Nicotinamide adenine dinucleotide - reduced + CDP-4-dehydro-6-deoxy-D-glucose => H2O + Nicotinamide adenine dinucleotide + CDP-4-dehydro-3-6-dideoxy-D-glucose | cytosol | - | - | -
CDPABEQS: CDP abequose synthase | H+ + Nicotinamide adenine dinucleotide - reduced + CDP-4-dehydro-3-6-dideoxy-D-glucose => Nicotinamide adenine dinucleotide + CDP-abequose | cytosol | - | - | -
UDCPAT: Abequosyl transferase | CDP-abequose + Undecaprenyl diphosphate galactose-rhamnose-mannose => CDP + H+ + Undecaprenyl diphosphate galactose-rhamnose-mannose-abequose | cytosol | - | - | -
OACT: O-antigen Acetyl-Transferase | Acetyl-CoA + Undecaprenyl diphosphate galactose-rhamnose-mannose-abequose => Coenzyme A + Undecaprenyl diphosphate galactose-rhamnose-mannose-abequose-acetyl | cytosol | - | - | -
G1PTT: Glucose-1-phosphate thymidylyltransferase | DTTP + D-Glucose 1-phosphate + H+ => DTDPglucose + Diphosphate | cytosol | 2.7.7.24 | WP_067686723.1 | -
TDPGDH: DTDPglucose 4,6-dehydratase | DTDPglucose => DTDP-4-dehydro-6-deoxy-D-glucose + H2O | cytosol | 4.2.1.46 | WP_067684414.1 or WP_067684629.1 or WP_067686444.1 or WP_067690203.1 or WP_083971642.1 | -
TDPDRE: DTDP-4-dehydrorhamnose 3,5-epimerase | DTDP-4-dehydro-6-deoxy-D-glucose => DTDP-4-dehydro-6-deoxy-L-mannose | cytosol | 5.1.3.13 | WP_067686446.1 | -
TDPDRR: DTDP-4-dehydrorhamnose reductase | DTDP-4-dehydro-6-deoxy-L-mannose + H+ + Nicotinamide adenine dinucleotide phosphate - reduced => DTDP-L-rhamnose + Nicotinamide adenine dinucleotide phosphate | cytosol | 1.1.1.133 | WP_067686720.1 | -
UDCPRT: Rhamnosyl transferase | DTDP-L-rhamnose + Undecaprenyl diphosphate galactose => DTDP + H+ + Undecaprenyl diphosphate galactose-rhamnose | cytosol | - | - | -
UDCPMT: Mannosyl transferase | GDP-D-mannose + Undecaprenyl diphosphate galactose-rhamnose => GDP + H+ + Undecaprenyl diphosphate galactose-rhamnose-mannose | cytosol | - | - | -
GALUi: UTP-glucose-1-phosphate uridylyltransferase (irreversible) | D-Glucose 1-phosphate + H+ + UTP => Diphosphate + UDPglucose | cytosol | 2.7.7.9 | WP_067697542.1 or WP_083971038.1 | -
UDPGD: UDPglucose 6-dehydrogenase | H2O + 2 Nicotinamide adenine dinucleotide + UDPglucose => 3 H+ + 2 Nicotinamide adenine dinucleotide - reduced + UDP-D-glucuronate | cytosol | 1.1.1.22 | WP_067686458.1 or WP_067690200.1 or WP_067698707.1 or WP_067705613.1 | -
GF6PTA: Glutamine-fructose-6-phosphate transaminase | D-Fructose 6-phosphate + L-Glutamine => D-Glucosamine 6-phosphate + L-Glutamate | cytosol | 2.6.1.16 | WP_067688451.1 or WP_067697277.1 | -
PGAMT: Phosphoglucosamine mutase | D-Glucosamine 1-phosphate <=> D-Glucosamine 6-phosphate | cytosol | 5.4.2.10 | - | -
GLUR: Glutamate racemase | D-Glutamate <=> L-Glutamate | cytosol | 5.1.1.3 | - | -
MI1PP: Myo-inositol 1-phosphatase | H2O + 1D-myo-Inositol 1-phosphate => Myo-Inositol + Phosphate | cytosol | 3.1.3.25 | WP_067691694.1 or WP_067694124.1 or WP_083971225.1 | -
UDCPDP: Undecaprenyl-diphosphatase | H2O + Undecaprenyl diphosphate => H+ + Phosphate + Undecaprenyl phosphate | cytosol | - | WP_067694884.1 or WP_067705194.1 | -
UDCPGT: Undecaprenol-phosphate galactosephosphotransferase | 2 H+ + Undecaprenyl phosphate + UDPgalactose => UMP + Undecaprenyl diphosphate galactose | cytosol | - | - | -
GDPMNP: GDP-mannose phyrophosphatase | GDP-D-mannose + H2O => GMP + 2 H+ + D-Mannose 1-phosphate | cytosol | 3.6.1.21 | WP_083972637.1 | -
MAN1PT2: Mannose-1-phosphate guanylyltransferase (GDP) | GDP + H+ + D-Mannose 1-phosphate => GDP-D-mannose + Phosphate | cytosol | 2.7.7.22 | WP_067689105.1 or WP_067699601.1 | -

Genes: WP_067685211.1, WP_067697190.1, WP_067698170.1, WP_067701382.1, WP_083970888.1, WP_067683738.1, WP_067687393.1, WP_067695902.1, WP_067694569.1, WP_083971498.1, WP_014441425.1, WP_067685643.1, WP_067700582.1, WP_067702028.1, WP_067685228.1, WP_067704336.1, WP_067688873.1, WP_067685257.1, WP_067685388.1, WP_067697676.1, WP_067700392.1, WP_083971044.1, WP_083972650.1, WP_067697662.1, WP_067686723.1, WP_067697542.1, WP_083971038.1, WP_083972637.1, WP_067688451.1, WP_067697277.1, WP_067689105.1, WP_067699601.1, WP_083972574.1, WP_067691694.1, WP_067694124.1, WP_083971225.1, WP_067704469.1, WP_067686446.1, WP_067686720.1, WP_067684414.1, WP_067684629.1, WP_067686444.1, WP_067690203.1, WP_083971642.1, WP_067704474.1, WP_067704925.1, WP_067701865.1, WP_067685792.1, WP_067704724.1, WP_067700339.1, WP_067704463.1, WP_067708036.1, WP_067704922.1, WP_083972311.1, WP_067694884.1, WP_067705194.1, WP_067686458.1, WP_067690200.1, WP_067698707.1, WP_067705613.1, WP_067704471.1